One subsystem of EMBL GEMs Lysinibacillus manganicus DSM 26584, a genome-scale metabolic model of Lysinibacillus manganicus DSM 26584: 20 reactions and 12 genes.
The model file names no subsystems; reactions are grouped by the subsystem or pathway that their identifiers have in BiGG, VMH, KEGG or MetaCyc, so a group may be only a fragment of its pathway.

1. Homoserine O trans acetylase, EC 2.3.1.31
   Acetyl-CoA + L-Homoserine <=> CoA + O Acetyl L homoserine  (cytosol)
   Genes: WP_036184313.1 or WP_036185453.1 or WP_036188565.1

2. O acetylhomoserine  thiol  lyase, EC 2.5.1.49
   Hydrogen sulfide + O Acetyl L homoserine => Acetate + H+ + L-Homocysteine  (cytosol)
   Genes: WP_036184313.1 or WP_036184693.1

3. Homocysteine S-methyltransferase, EC 2.1.1.10
   S-Adenosyl-L-methionine + L-Homocysteine => S-Adenosyl-L-homocysteine + H+ + L-Methionine  (cytosol)
   Genes: WP_036189414.1

4. S-adenosylhomocysteine nucleosidase, EC 3.2.2.9
   S-Adenosyl-L-homocysteine + H2O => Adenine + S-Ribosyl-L-homocysteine  (cytosol)
   Genes: WP_036186347.1

5. S-ribosylhomocysteine cleavage enzyme, EC 4.4.1.21
   S-Ribosyl-L-homocysteine => 4,5-dihydroxy-2,3-pentanedione + L-Homocysteine  (cytosol)
   Genes: WP_036187277.1

6. 4,5-dihydroxy-2,3-pentanedione cyclization (spontaneous)
   4,5-dihydroxy-2,3-pentanedione => (2R,4S)-2-methyl-2,4-dihydroxydihydrofuran-3-one  (cytosol)
   Genes: none (spontaneous)

7. (2R,4S)-2-methyl-2,3,3,4-tetrahydroxytetrahydrofuran synthesis (spontaneous)
   H2O + (2R,4S)-2-methyl-2,4-dihydroxydihydrofuran-3-one => (2R,4S)-2-methyl-2,3,3,4-tetrahydroxytetrahydrofuran  (cytosol)
   Genes: none (spontaneous)

8. Methionine synthase, EC 2.1.1.13
   5-Methyltetrahydrofolate + L-Homocysteine => H+ + L-Methionine + 5,6,7,8-Tetrahydrofolate  (cytosol)
   Genes: WP_036189417.1

9. Methionine adenosyltransferase, EC 2.5.1.6
   ATP + H2O + L-Methionine => S-Adenosyl-L-methionine + Phosphate + Diphosphate  (cytosol)
   Genes: WP_036190299.1

10. Cytosine 5 methyltransferase, EC 2.1.1.37
   S-Adenosyl-L-methionine + Cytosine <=> S-Adenosyl-L-homocysteine + H+ + 5-Methylcytosine  (cytosol)

11. Methionine g lyase, EC 4.4.1.11
   H2O + L-Methionine => 2-Oxobutanoate + Ammonium + Methanethiol  (cytosol)
   Genes: WP_036184693.1

12. METS, EC 2.1.1.13
   5-Methyltetrahydrofolate + L-Homocysteine => L-Methionine + 5,6,7,8-Tetrahydrofolate  (cytosol)
   Genes: WP_036189417.1

13. Metb1, EC 2.5.1.48
   L-Cysteine + O Acetyl L homoserine => Acetate + L-Cystathionine + H+  (cytosol)
   Genes: WP_036184693.1

14. Cystathionine g lyase, EC 4.4.1.1
   L-Cystathionine + H2O => 2-Oxobutanoate + L-Cysteine + Ammonium  (cytosol)
   Genes: WP_036184693.1

15. O-succinylhomoserine lyase (L-cysteine), EC 2.5.1.48
   L-Cysteine + O-Succinyl-L-homoserine => L-Cystathionine + H+ + Succinate  (cytosol)
   Genes: WP_036184313.1 or WP_036184693.1

16. Cystathionine b-lyase, EC 4.4.1.8
   L-Cystathionine + H2O => L-Homocysteine + Ammonium + Pyruvate  (cytosol)
   Genes: WP_036186847.1 or WP_036187961.1

17. Homoserine O-succinyltransferase, EC 2.3.1.46
   L-Homoserine + Succinyl-CoA => CoA + O-Succinyl-L-homoserine  (cytosol)
   Genes: WP_036185453.1

18. O succinylhomoserine lyase  H2S, EC 2.5.1.-, 2.5.1.48
   Hydrogen sulfide + O-Succinyl-L-homoserine => L-Homocysteine + Succinate  (cytosol)
   Genes: WP_036187872.1

19. O-succinylhomoserine lyase (H2S), EC 2.5.1.48
   Hydrogen sulfide + O-Succinyl-L-homoserine => H+ + L-Homocysteine + Succinate  (cytosol)
   Genes: WP_036184313.1 or WP_036184693.1

20. O succinylhomoserine lyase  elimination   reversible, EC 4.2.99.9
   H2O + O-Succinyl-L-homoserine => 2-Oxobutanoate + H+ + Ammonium + Succinate  (cytosol)
   Genes: WP_036184693.1 or WP_036187872.1

Genes: WP_036186347.1, WP_036184313.1, WP_036184693.1, WP_036186847.1, WP_036187961.1, WP_036189414.1, WP_036185453.1, WP_036188565.1, WP_036190299.1, WP_036189417.1, WP_036187277.1, WP_036187872.1

Subsystem: Methionine Metabolism